Phospholipid biosynthesis in Zhaonella formicivorans K32

Genome GCF_004353525.1 (Clostridia); 3 of 8 orthologous groups present.

- PlsC, 1-acyl-sn-glycerol-3-phosphate acyltransferase (COG0204; EC 2.3.1.51): EYS13_RS12260 (WP_227763075.1, 201 aa), EYS13_RS14740 (WP_227764193.1, 197 aa)
- PgsA, Phosphatidylglycerophosphate synthase (COG0558; EC 2.7.8.5): EYS13_RS05050 (WP_227766543.1, 180 aa)
- PgpA, Phosphatidylglycerophosphatase A (COG1267; EC 3.1.3.27): EYS13_RS01545 (WP_277998237.1, 176 aa)
Not found in this genome: PlsB (COG2937), CdsA (COG0575), Cls (COG1502), Psd (COG0688), PgpB (COG0671)
